Nucleotide salvage pathway in Leptotrichia hofstadii DSM 21651
Subsystem of AGORA2 Leptotrichia hofstadii DSM 21651, a genome-scale metabolic model of Leptotrichia hofstadii DSM 21651, version 2.01. It holds 4 reactions and 3 genes.
Reactions are grouped by the subsystem they have in other AGORA2 strains.

1. Adenine Phosphoribosyltransferase (ADPT), EC 2.4.2.7, 2.4.2.8
   Adenine + 5-Phospho-alpha-D-ribose 1-diphosphate => AMP + Diphosphate  (cytoplasm)
   Genes: G402_RS0104450

2. Guanine Phosphoribosyltransferase (GUAPRT), EC 2.4.2.22, 2.4.2.7, 2.4.2.8
   Guanine + 5-Phospho-alpha-D-ribose 1-diphosphate => GMP + Diphosphate  (cytoplasm)
   Genes: G402_RS0108320

3. Hypoxanthine Phosphoribosyltransferase (Hypoxanthine) (HXPRT), EC 2.4.2.8
   Hypoxanthine + 5-Phospho-alpha-D-ribose 1-diphosphate => IMP + Diphosphate  (cytoplasm)
   Genes: G402_RS0108320

4. uracil phosphoribosyltransferase (UPPRT), EC 2.4.2.9
   5-Phospho-alpha-D-ribose 1-diphosphate + uracil => Diphosphate + UMP  (cytoplasm)
   Genes: G402_RS0100495 and unknown gene

Genes: G402_RS0104450, G402_RS0108320, G402_RS0100495